MapMan bin: Phytohormone action > signalling peptides > NCRP (non-cysteine-rich-peptide) category > CLE-TDIF-peptide activity > TDIF-peptide receptor (PXY)
Species: Musa acuminata
Database: MapMan bin assignment (PLAZA 5.0)
Identifier: 11.10.1.9.2
Parent bin: Phytohormone action > signalling peptides > NCRP (non-cysteine-rich-peptide) category > CLE-TDIF-peptide activity

Genes assigned to this bin (1):
- Ma04_g04810
